Organism: Commensalibacter intestini. Proteins placed by automatic annotation (unreviewed entries).

Sub-pathway: L-glutamate from L-proline
Step 2 of 2: L-glutamate gamma-semialdehyde dehydrogenase (EC 1.2.1.88); proline dehydrogenase (EC 1.5.5.2). Genes: putA (HK18_02590, A0A251ZXS3)
  L-glutamate 5-semialdehyde + NAD(+) + H2O = L-glutamate + NADH + 2 H(+) [RHEA:30235]
  L-proline + a quinone = (S)-1-pyrroline-5-carboxylate + a quinol + H(+) [RHEA:23784]

Pathway: L-proline degradation into L-glutamate (amino-acid degradation) in Commensalibacter intestini.
